5-phospho-alpha-D-ribose 1-diphosphate biosynthesis in Liquorilactobacillus ghanensis DSM 18630

Class: Metabolic intermediate biosynthesis. Proteins placed by automatic annotation (unreviewed entries).

Sub-pathway: 5-phospho-alpha-D-ribose 1-diphosphate from D-ribose 5-phosphate (route I)
Step 1 of 1: ribose-phosphate diphosphokinase (EC 2.7.6.1). Genes: prs (FC89_GL001278, A0A0R1VIR1), prs (FC89_GL001810, A0A0R1VRR6)
  D-ribose 5-phosphate + ATP = 5-phospho-alpha-D-ribose 1-diphosphate + AMP + H(+) [RHEA:15609]
